# Homologous recombination - Butyrate-producing bacterium SS3/4
KEGG pathway bprs03440
Organism: Butyrate-producing bacterium SS3/4 (Prokaryotes > Bacteria > Clostridia > unclassified Eubacteriales)
The steps and any description are KEGG's general ones. This genome's genes are matched to them by orthology.
Class: Genetic Information Processing > Replication and repair

Genes:
CK3_19770: exonuclease RecJ [K07462; EC 3.1.-.-]
CK3_09130: single stranded DNA-binding protein (ssb) [K03111]
CK3_06470: DNA replication and repair protein RecF [K03629]
CK3_33430: DNA replication and repair protein RecO [K03584]
CK3_21780: recombination protein RecR [K06187]
CK3_01850: protein RecA [K03553]
CK3_27990: DNA polymerase I [K02335; EC 2.7.7.7]
CK3_24150: Holliday junction DNA helicase, RuvB subunit [K03551; EC 5.6.2.4]
CK3_03980: Predicted transcriptional regulator containing an HTH domain and an uncharacterized domain shared with the mammalian protein Schlafen [K03655; EC 5.6.2.4]
CK3_19160: Predicted transcriptional regulator containing an HTH domain and an uncharacterized domain shared with the mammalian protein Schlafen [K03655; EC 5.6.2.4]
CK3_28180: ATP-dependent DNA helicase RecG [K03655; EC 5.6.2.4]
CK3_10450: helicase, putative, RecD/TraA family [K03581; EC 3.1.11.5]
CK3_04480: DNA polymerase III catalytic subunit, DnaE type [K02337; EC 2.7.7.7]
CK3_24620: DNA polymerase III catalytic subunit, PolC type [K03763; EC 2.7.7.7]
CK3_06490: DNA polymerase III, beta subunit [K02338; EC 2.7.7.7]
CK3_21760: DNA polymerase III, subunits gamma and tau [K02343; EC 2.7.7.7]
CK3_33940: DNA polymerase III, delta subunit [K02340; EC 2.7.7.7]
CK3_20510: DNA polymerase III, delta' subunit [K02341; EC 2.7.7.7]
CK3_09500: exonuclease, DNA polymerase III, epsilon subunit family [K02342; EC 2.7.7.7]
CK3_28710: replication restart DNA helicase PriA [K04066; EC 5.6.2.4]
